Lipoprotein biosynthesis (N-acyl transfer) in Oceanibacterium hippocampi

Class: Protein modification. Proteins placed by automatic annotation (unreviewed entries).

Member: apolipoprotein N-acyltransferase (EC 2.3.1.269). Genes: lnt (OCH7691_00434, A0A1Y5RJU4)
  N-terminal S-1,2-diacyl-sn-glyceryl-L-cysteinyl-[lipoprotein] + a glycerophospholipid = N-acyl-S-1,2-diacyl-sn-glyceryl-L-cysteinyl-[lipoprotein] + a 2-acyl-sn-glycero-3-phospholipid + H(+) [RHEA:48228]
